Nutrient uptake > nitrogen assimilation > systemic nitrogen signalling > signalling polypeptide (CEP)
Vaccinium macrocarpon, MapMan bin assignment (PLAZA 5.0)

Identifier: 25.1.1.1
Parent bin: Nutrient uptake > nitrogen assimilation > systemic nitrogen signalling

Genes assigned to this bin (1):
- vmacro17939
